A KEGG organism pathway
Organism: Mirounga leonina (Southern elephant seal) (Eukaryotes > Animals > Mammals > Carnivora)
Projected from a reference pathway through KEGG orthologs, so not all of it need apply to this organism.

Interactions and regulation (reference wiring, genes placed by orthology)
- Key: -> activation, -| inhibition, => induced expression, =| repressed expression, --- binding, -+- dissociation, ..> indirect effect, -/- lost interaction, ... state change.
- Calcium cation -> TRPC1
- Serotonin -> HTR2A/HTR2C/HTR2B
- HTR2A/HTR2C/HTR2B -> GNAQ
- GNAQ -> PLCB2 group (PLCB2, PLCB4, PLCB1, PLCB3)
- PLCB2 group -> D-myo-Inositol 1,4,5-trisphosphate
- D-myo-Inositol 1,4,5-trisphosphate -> ITPR1/ITPR2/ITPR3
- Serotonin -> HTR3A group (HTR3A, HTR3B, 118000739 [HTR3], 118006882 [HTR3], 118006883 [HTR3]); HTR4 group (HTR4, HTR6, HTR7, 118006646 [HTR4]); HTR1B group (HTR1B, HTR1E, HTR1A, HTR1F, HTR1D); HTR5A/118011842 [HTR5]
- HTR2A/HTR2C/HTR2B -> CACNA1C group (CACNA1C, CACNA1D, CACNA1F, CACNA1S)
- GNAQ -> PLA2G4E group (PLA2G4E, PLA2G4F, PLA2G4D, PLA2G4A, 118003418 [PLA2G4])
- HTR5A/118011842 [HTR5] -> GNAI2 group (GNAI2, GNAI3, GNAI1, GNAO1, GNB1, GNB2, GNB3, GNB4, GNB5, GNG2, GNG3, GNG4, GNG5, GNG7, GNG8, GNG10, GNG11, GNG14, GNG12, GNG13, GNGT1, GNGT2, 118009573 [GNG5], 118010631 [GNG5], 118001310 [GNG10], 118022245 [GNG10], 118003372 [GNG11])
- GNAI2 group -> PLCB2 group; KCNJ3 group (KCNJ3, KCNJ6, KCNJ9, KCNJ5)
- GNAI2 group -| CACNA1A/CACNA1B; ADCY5
- HTR1B group -> GNAI2 group
- HTR4 group -> 118023087 [GNAS]/118024008 [GNAS]/118024010 [GNAS]
- 118023087 [GNAS]/118024008 [GNAS]/118024010 [GNAS] -> ADCY5
- Diacylglycerol -> PRKCA/PRKCB/PRKCG
- Calcium cation -> PRKCA/PRKCB/PRKCG
- PTGS1/PTGS2 -| ADCY5 (indirect effect)
- PRKCA/PRKCB/PRKCG -| CASP3
- Calcium cation -> HRAS/KRAS/NRAS; DUSP1 (indirect effect)
- DUSP1 -| MAPK3/MAPK1 (dephosphorylation)
- MAPK3/MAPK1 -> PRKCA/PRKCB/PRKCG
- HRAS/KRAS/NRAS -> ARAF/BRAF/RAF1
- ARAF/BRAF/RAF1 -> MAP2K1
- MAP2K1 -> MAPK3/MAPK1 (phosphorylation)
- RAPGEF3 -> 3',5'-Cyclic AMP
- 3',5'-Cyclic AMP -> PRKACA/PRKACB

Genes
- MAOA (118009417): amine oxidase [flavin-containing] A [K00274; EC 1.4.3.4]
- MAOB (118009422): amine oxidase [flavin-containing] B isoform X1 [K00274; EC 1.4.3.4]
- 117999898: arachidonate 12-lipoxygenase [K00458; EC 1.13.11.31]
- ALOX12 (117999978): polyunsaturated fatty acid lipoxygenase ALOX12 isoform X1 [K00458; EC 1.13.11.31]
- 117999977: arachidonate 15-lipoxygenase [K00460; EC 1.13.11.33]
- ALOX5 (118023026): arachidonate 5-lipoxygenase [K00461; EC 1.13.11.34]
- TPH1 (118004319): tryptophan 5-monooxygenase [K00502; EC 1.14.16.4]
- TPH2 (118008557): tryptophan 5-monooxygenase [K00502; EC 1.14.16.4]
- PTGS1 (118017727): prostaglandin G/H synthase 1 isoform X1 [K00509; EC 1.14.99.1]
- DDC (118024528): aromatic-L-amino-acid decarboxylase [K01593; EC 4.1.1.28, 4.1.1.105]
- CASP3 (118010074): caspase-3 isoform X1 [K02187; EC 3.4.22.56]
- PRKCA (118024347): protein kinase C alpha type isoform X1 [K02677; EC 2.7.11.13]
- HRAS (118016228): GTPase HRas isoform X1 [K02833]
- HTR1B (118000717): 5-hydroxytryptamine receptor 1B [K04153]
- HTR1E (118001269): 5-hydroxytryptamine receptor 1E [K04153]
- HTR1A (118016831): 5-hydroxytryptamine receptor 1A [K04153]
- HTR1F (118017343): 5-hydroxytryptamine receptor 1F [K04153]
- HTR1D (118020304): 5-hydroxytryptamine receptor 1D [K04153]
- HTR2A (118009426): 5-hydroxytryptamine receptor 2A [K04157]
- HTR2C (118011377): 5-hydroxytryptamine receptor 2C isoform X1 [K04157]
- HTR2B (118011956): 5-hydroxytryptamine receptor 2B isoform X1 [K04157]
- 118006646: 5-hydroxytryptamine receptor 4 [K04160]
- HTR4 (118006771): 5-hydroxytryptamine receptor 4 [K04160]
- 118011842: 5-hydroxytryptamine receptor 5 [K04161]
- HTR5A (118026787): 5-hydroxytryptamine receptor 5A [K04161]
- HTR6 (118020319): 5-hydroxytryptamine receptor 6 [K04162]
- HTR7 (118023561): 5-hydroxytryptamine receptor 7 isoform X1 [K04163]
- CACNA1A (118005966): voltage-dependent P/Q-type calcium channel subunit alpha-1A isoform X1 [K04344]
- PRKACA (118005070): cAMP-dependent protein kinase catalytic subunit alpha [K04345; EC 2.7.11.11]
- PRKACB (118019227): cAMP-dependent protein kinase catalytic subunit beta isoform X1 [K04345; EC 2.7.11.11]
- GNG14 (118005796): putative guanine nucleotide-binding protein G(I)/G(S)/G(O) subunit gamma-14 [K04347]
- GNG12 (118019289): guanine nucleotide-binding protein G(I)/G(S)/G(O) subunit gamma-12 [K04347]
- BRAF (118021159): serine/threonine-protein kinase B-raf isoform X1 [K04365; EC 2.7.11.1]
- RAF1 (118005431): RAF proto-oncogene serine/threonine-protein kinase isoform X1 [K04366; EC 2.7.11.1]
- MAP2K1 (118003336): dual specificity mitogen-activated protein kinase kinase 1 isoform X1 [K04368; EC 2.7.12.2]
- MAPK3 (117999637): mitogen-activated protein kinase 3 isoform X1 [K04371; EC 2.7.11.24]
- MAPK1 (117999826): mitogen-activated protein kinase 1 isoform X1 [K04371; EC 2.7.11.24]
- APP (118018789): amyloid-beta precursor protein isoform X1 [K04520]
- GNAO1 (118023770): guanine nucleotide-binding protein G(o) subunit alpha isoform X1 [K04534]
- GNB1 (118020099): guanine nucleotide-binding protein G(I)/G(S)/G(T) subunit beta-1 [K04536]
- GNB2 (117999428): guanine nucleotide-binding protein G(I)/G(S)/G(T) subunit beta-2 [K04537]
- GNB4 (118006633): guanine nucleotide-binding protein subunit beta-4 [K04538]
- GNB5 (118003742): guanine nucleotide-binding protein subunit beta-5 [K04539]
- GNG3 (118015951): guanine nucleotide-binding protein G(I)/G(S)/G(O) subunit gamma-3 [K04540]
- GNG4 (118012933): guanine nucleotide-binding protein G(I)/G(S)/G(O) subunit gamma-4 [K04541]
- 118009573: guanine nucleotide-binding protein G(I)/G(S)/G(O) subunit gamma-5 [K04542]
- 118010631: guanine nucleotide-binding protein G(I)/G(S)/G(O) subunit gamma-5 [K04542]
- GNG5 (118019223): guanine nucleotide-binding protein G(I)/G(S)/G(O) subunit gamma-5 [K04542]
- GNG7 (118005543): guanine nucleotide-binding protein G(I)/G(S)/G(O) subunit gamma-7 [K04543]
- GNG8 (117998037): guanine nucleotide-binding protein G(I)/G(S)/G(O) subunit gamma-8 [K04544]
- 118001310: guanine nucleotide-binding protein G(I)/G(S)/G(O) subunit gamma-10 [K04545]
- GNG10 (118017819): guanine nucleotide-binding protein G(I)/G(S)/G(O) subunit gamma-10 [K04545]
- 118022245: guanine nucleotide-binding protein G(I)/G(S)/G(O) subunit gamma-10 [K04545]
- 118003372: guanine nucleotide-binding protein G(I)/G(S)/G(O) subunit gamma-11 [K04546]
- GNG11 (118020767): guanine nucleotide-binding protein G(I)/G(S)/G(O) subunit gamma-11 [K04546]
- GNG13 (118021679): guanine nucleotide-binding protein G(I)/G(S)/G(O) subunit gamma-13 [K04547]
- GNGT1 (118020768): guanine nucleotide-binding protein G(T) subunit gamma-T1 [K04548]
- GNGT2 (118024789): guanine nucleotide-binding protein G(I)/G(S)/G(O) subunit gamma-T2 [K04549]
- GNAI2 (118005775): guanine nucleotide-binding protein G(i) subunit alpha-2 [K04630]
- GNAI3 (118019030): guanine nucleotide-binding protein G(i) subunit alpha [K04630]
- GNAI1 (118020679): guanine nucleotide-binding protein G(i) subunit alpha-1 [K04630]
- 118023087: guanine nucleotide-binding protein G(s) subunit alpha [K04632]
- 118024008: guanine nucleotide-binding protein G(s) subunit alpha [K04632]
- 118024010: guanine nucleotide-binding protein G(s) subunit alpha [K04632]
- GNAQ (118026266): guanine nucleotide-binding protein G(q) subunit alpha [K04634]
- 118000739: LOW QUALITY PROTEIN: 5-hydroxytryptamine receptor 3C-like [K04819]
- 118006882: LOW QUALITY PROTEIN: 5-hydroxytryptamine receptor 3C-like [K04819]
- 118006883: LOW QUALITY PROTEIN: 5-hydroxytryptamine receptor 3E-like [K04819]
- HTR3A (118013066): 5-hydroxytryptamine receptor 3A [K04819]
- HTR3B (118013248): 5-hydroxytryptamine receptor 3B isoform X1 [K04819]
- CACNA1B (118017467): voltage-dependent N-type calcium channel subunit alpha-1B isoform X1 [K04849]
- CACNA1C (118025809): voltage-dependent L-type calcium channel subunit alpha-1C isoform X1 [K04850]
- CACNA1D (118006050): voltage-dependent L-type calcium channel subunit alpha-1D isoform X1 [K04851]
- CACNA1F (118008972): voltage-dependent L-type calcium channel subunit alpha-1F isoform X1 [K04853]
- CACNA1S (118014221): voltage-dependent L-type calcium channel subunit alpha-1S isoform X1 [K04857]
- KCND2 (118021019): potassium voltage-gated channel Shal-related subfamily D member 2 [K04892]
- KCNN2 (118016531): potassium intermediate/small conductance calcium-activated channel subfamily N member 2 [K04943]
- ITPR1 (118005236): inositol 1,4,5-trisphosphate receptor type 1 isoform X1 [K04958]
- ITPR2 (118025560): inositol 1,4,5-trisphosphate receptor type 2 isoform X1 [K04959]
- ITPR3 (118001326): inositol 1,4,5-trisphosphate receptor type 3 isoform X1 [K04960]
- TRPC1 (118004729): short transient receptor potential channel 1 isoform X1 [K04964]
- KCNJ3 (118012436): G protein-activated inward rectifier potassium channel 1 [K04997]
- KCNJ5 (118013394): G protein-activated inward rectifier potassium channel 4 isoform X1 [K04999]
- KCNJ6 (118000439): G protein-activated inward rectifier potassium channel 2 [K05000]
- KCNJ9 (118013780): G protein-activated inward rectifier potassium channel 3 [K05002]
- SLC6A4 (118025249): sodium-dependent serotonin transporter [K05037]
- GABRB1 (118010560): gamma-aminobutyric acid receptor subunit beta [K05181]
- GABRB2 (118016302): gamma-aminobutyric acid receptor subunit beta [K05181]
- GABRB3 (118022954): gamma-aminobutyric acid receptor subunit beta [K05181]
- PLCB2 (118003092): 1-phosphatidylinositol 4,5-bisphosphate phosphodiesterase beta-2 isoform X1 [K05858; EC 3.1.4.11]
- PLCB4 (118011244): 1-phosphatidylinositol 4,5-bisphosphate phosphodiesterase beta-4 isoform X1 [K05858; EC 3.1.4.11]
- PLCB1 (118011247): 1-phosphatidylinositol 4,5-bisphosphate phosphodiesterase beta-1 isoform X1 [K05858; EC 3.1.4.11]
- PLCB3 (118015997): 1-phosphatidylinositol 4,5-bisphosphate phosphodiesterase beta-3 [K05858; EC 3.1.4.11]
- 118024006: cytochrome P450 family 2 subfamily C [K07413; EC 1.14.14.1]
- 118024011: cytochrome P450 family 2 subfamily C [K07413; EC 1.14.14.1]
- 118020215: cytochrome P450 family 2 subfamily J [K07418; EC 1.14.14.1, 1.14.14.73, 1.14.14.74, 1.14.14.75]
- 118019452: cytochrome P450 family 4 subfamily X [K07428; EC 1.14.14.1]
- GNB3 (118025725): guanine nucleotide-binding protein G(I)/G(S)/G(T) subunit beta-3 isoform X1 [K07825]
- GNG2 (118002589): guanine nucleotide-binding protein G(I)/G(S)/G(O) subunit gamma-2 [K07826]
- KRAS (118025572): GTPase KRas isoform X1 [K07827]
- NRAS (118000495): GTPase NRas [K07828]
- RAPGEF3 (118008918): rap guanine nucleotide exchange factor 3 isoform X1 [K08014]
- ALOX12B (118000185): arachidonate 12-lipoxygenase (R-type) [K08021; EC 1.13.11.-]
- ALOX15B (117999900): arachidonate 15-lipoxygenase (second type) / 8-lipoxygenase (S-type) [K08022; EC 1.13.11.33, 1.13.11.-]
- ADCY5 (118007016): adenylate cyclase type 5 [K08045; EC 4.6.1.1]
- SLC18A1 (118022364): chromaffin granule amine transporter isoform X1 [K08155]
- SLC18A2 (118026872): synaptic vesicular amine transporter [K08155]
- ARAF (118009801): serine/threonine-protein kinase A-Raf [K08845; EC 2.7.11.1]
- PTGS2 (118013715): prostaglandin G/H synthase 2 [K11987; EC 1.14.99.1]
- PLA2G4E (118003270): cytosolic phospholipase A2 epsilon [K16342; EC 3.1.1.4]
- PLA2G4F (118003295): cytosolic phospholipase A2 zeta [K16342; EC 3.1.1.4]
- 118003418: cytosolic phospholipase A2 [K16342; EC 3.1.1.4]
- PLA2G4D (118003546): cytosolic phospholipase A2 delta [K16342; EC 3.1.1.4]
- PLA2G4A (118014408): cytosolic phospholipase A2 [K16342; EC 3.1.1.4]
- PRKCB (117999123): protein kinase C beta type isoform X1 [K19662; EC 2.7.11.13]
- PRKCG (117997993): protein kinase C gamma type [K19663; EC 2.7.11.13]
- DUSP1 (118016761): dual specificity protein phosphatase 1 [K21278; EC 3.1.3.16, 3.1.3.48]

This pathway is Serotonergic synapse - Mirounga leonina (Southern elephant seal).
KEGG pathway mlx04726
Class: Organismal Systems > Nervous system

Serotonin (5-Hydroxytryptamine, 5-HT) is a monoamine neurotransmitter that plays important roles in physiological functions such as learning and memory, emotion, sleep, pain, motor function and endocrine secretion, as well as in pathological states including abnormal mood and cognition. Once released from presynaptic axonal terminals, 5-HT binds to receptors, which have been divided into 7 subfamilies on the basis of conserved structures and signaling mechanisms. These families include the ionotropic 5-HT3 receptors and G-protein-coupled 5-HT receptors, the 5-HT1 (Gi /Go -coupled), 5-HT2(Gq-coupled), 5-HT4/6/7 (Gs-coupled) and 5-HT5 receptors. Presynaptically localized 5-HT1B receptors are thought to be the autoreceptors that suppress excess 5-HT release. 5-HT's actions are terminated by transporter- mediated reuptake into neurons, leading to catabolism by monoamine oxidase.
